A KEGG organism pathway
Organism: Pseudorhizobium flavum (Prokaryotes > Bacteria > Alphaproteobacteria > Pseudorhizobium)
Projected from a reference pathway through KEGG orthologs, so not all of it need apply to this organism.
Only part of this genome's gene assignments is listed here.

Genes
- RFYW14_02035: beta-mannosidase [K01192; EC 3.2.1.25]

The pathway described above: Other glycan degradation - Pseudorhizobium flavum
KEGG pathway rfv00511
Class: Metabolism > Glycan biosynthesis and metabolism
